Organism: Micromonospora jinlongensis. Proteins placed by automatic annotation (unreviewed entries).

Sub-pathway: L-tryptophan from chorismate
Step 1 of 5: anthranilate synthase (EC 4.1.3.27). Genes: trpE (HNR22_002081, A0A7Y9X036)
  chorismate + L-glutamine = anthranilate + pyruvate + L-glutamate + H(+) [RHEA:21732]
Step 2 of 5: anthranilate phosphoribosyltransferase (EC 2.4.2.18). Genes: trpD (HNR22_002217, A0A7Z0BE36)
  N-(5-phospho-beta-D-ribosyl)anthranilate + diphosphate = 5-phospho-alpha-D-ribose 1-diphosphate + anthranilate [RHEA:11768]
Step 4 of 5: indole-3-glycerol-phosphate synthase (EC 4.1.1.48). Genes: trpC (HNR22_002078, A0A7Y9WZC6)
  1-(2-carboxyphenylamino)-1-deoxy-D-ribulose 5-phosphate + H(+) = (1S,2R)-1-C-(indol-3-yl)glycerol 3-phosphate + CO2 + H2O [RHEA:23476]
Step 5 of 5: tryptophan synthase (EC 4.2.1.20). Genes: trpB (HNR22_000219, A0A7Y9WXD6), trpA (HNR22_002076, A0A7Y9WZK9), trpB (HNR22_002077, A0A7Y9X0X4)
  (1S,2R)-1-C-(indol-3-yl)glycerol 3-phosphate + L-serine = D-glyceraldehyde 3-phosphate + L-tryptophan + H2O [RHEA:10532]

Pathway: L-tryptophan biosynthesis (amino-acid biosynthesis) in Micromonospora jinlongensis.
